# Protein modification > glycosylation > N-linked glycosylation > oligosaccharyl transferase (OST) complex > component DGL1

Organism: Avicennia marina
Source: MapMan bin assignment (PLAZA 5.0)

Genes assigned to this bin (2):
- MSTRG.16792
- MSTRG.23557

Identifier: 18.1.1.5.5
Parent bin: Protein modification > glycosylation > N-linked glycosylation > oligosaccharyl transferase (OST) complex
